Cellular respiration
Populus trichocarpa, MapMan bin assignment (PLAZA 5.0)

Identifier: 2
Child terms with annotated genes: Cellular respiration > glycolysis (49); Cellular respiration > pyruvate oxidation (10); Cellular respiration > tricarboxylic acid cycle (44); Cellular respiration > oxidative phosphorylation (156)

Cellular respiration > glycolysis (49):
- LOC127904057 (pyrophosphate--fructose 6-phosphate 1-phosphotransferase subunit beta)
- LOC18097075 (ATP-dependent 6-phosphofructokinase 4, chloroplastic)
- LOC18097303 (pyrophosphate--fructose 6-phosphate 1-phosphotransferase subunit beta)
- LOC18098823 (phosphoglycerate mutase-like protein AT74)
- LOC18100421 (probable lactoylglutathione lyase, chloroplastic)
- LOC18100476 (fructose-bisphosphate aldolase 6, cytosolic)
- LOC18102017 (cytosolic enolase 3)
- LOC18103531 (fructose-bisphosphate aldolase 5, cytosolic)
- LOC18106498 (protein DJ-1 homolog D)
- LOC18106499 (protein DJ-1 homolog D)
- LOC18106881 (hydroxyacylglutathione hydrolase 2, mitochondrial)
- LOC18107666 (ATP-dependent 6-phosphofructokinase 3)
- LOC18108355 (hydroxyacylglutathione hydrolase cytoplasmic)
- LOC7454689 (glyceraldehyde-3-phosphate dehydrogenase 2, cytosolic)
- LOC7457647 (fructose-bisphosphate aldolase 5, cytosolic)
- LOC7458145 (triosephosphate isomerase, cytosolic)
- LOC7458414 (NADP-dependent glyceraldehyde-3-phosphate dehydrogenase)
- LOC7460038 (glyceraldehyde-3-phosphate dehydrogenase GAPC1, cytosolic)
- LOC7460679 (phosphoglycerate kinase, cytosolic)
- LOC7461341 (pyruvate kinase, cytosolic isozyme)
- LOC7462929 (probable lactoylglutathione lyase, chloroplastic)
- LOC7465110 (triosephosphate isomerase, cytosolic)
- LOC7466825 (lactoylglutathione lyase GLX1)
- LOC7467691 (glyceraldehyde-3-phosphate dehydrogenase, cytosolic)
- LOC7468475 (pyruvate kinase, cytosolic isozyme)
- LOC7469870 (pyruvate kinase, cytosolic isozyme)
- LOC7471737 (pyrophosphate--fructose 6-phosphate 1-phosphotransferase subunit alpha)
- LOC7480933 (glyceraldehyde-3-phosphate dehydrogenase GAPC1, cytosolic)
- LOC7483227 (pyruvate kinase, cytosolic isozyme)
- LOC7484457 (glyceraldehyde-3-phosphate dehydrogenase 2, cytosolic)
- LOC7485231 (NADP-dependent glyceraldehyde-3-phosphate dehydrogenase)
- LOC7485379 (pyrophosphate--fructose 6-phosphate 1-phosphotransferase subunit beta)
- LOC7485396 (pyrophosphate--fructose 6-phosphate 1-phosphotransferase subunit beta)
- LOC7485668 (pyrophosphate--fructose 6-phosphate 1-phosphotransferase subunit alpha)
- LOC7487962 (triosephosphate isomerase, cytosolic)
- LOC7488058 (D-lactate dehydrogenase [cytochrome], mitochondrial)
- LOC7488116 (triosephosphate isomerase, cytosolic)
- LOC7488931 (probable lactoylglutathione lyase, chloroplastic)
- LOC7488954 (fructose-bisphosphate aldolase 6, cytosolic)
- LOC7489681 (pyruvate kinase, cytosolic isozyme)
- LOC7490913 (phosphoglycerate mutase-like protein AT74H)
- LOC7491165 (lactoylglutathione lyase)
- LOC7491738 (hydroxyacylglutathione hydrolase 2, mitochondrial)
- LOC7492954 (phosphoglycerate kinase, cytosolic)
- LOC7493404 (NADP-dependent glyceraldehyde-3-phosphate dehydrogenase)
- LOC7494513 (protein DJ-1 homolog D)
- LOC7494515 (protein DJ-1 homolog D)
- LOC7497624 (ATP-dependent 6-phosphofructokinase 3)
- LOC7497765 (pyruvate kinase, cytosolic isozyme)

Cellular respiration > pyruvate oxidation (10):
- LOC18094833 (dihydrolipoyllysine-residue acetyltransferase component 2 of pyruvate dehydrogenase complex, mitochondrial)
- LOC7460794 (pyruvate dehydrogenase E1 component subunit alpha-1, mitochondrial)
- LOC7469071 (pyruvate dehydrogenase E1 component subunit alpha-1, mitochondrial)
- LOC7471086 (dihydrolipoyl dehydrogenase 2, mitochondrial)
- LOC7480810 (dihydrolipoyllysine-residue acetyltransferase component 2 of pyruvate dehydrogenase complex, mitochondrial)
- LOC7482805 (pyruvate dehydrogenase E1 component subunit beta-1, mitochondrial)
- LOC7494908 (dihydrolipoyllysine-residue acetyltransferase component 1 of pyruvate dehydrogenase complex, mitochondrial)
- LOC7496482 (pyruvate dehydrogenase (acetyl-transferring) kinase, mitochondrial)
- LOC7496549 (pyruvate dehydrogenase E1 component subunit beta-1, mitochondrial)
- Potri.010G151400

Cellular respiration > tricarboxylic acid cycle (44):
- LOC112324084 (succinate dehydrogenase subunit 8, mitochondrial)
- LOC112326012 (malate dehydrogenase, mitochondrial)
- LOC18094999 (citrate synthase, mitochondrial)
- LOC18098135 (isocitrate dehydrogenase [NAD] regulatory subunit 1, mitochondrial)
- LOC18099133 (aconitate hydratase 1)
- LOC18099284 (succinate dehydrogenase [ubiquinone] flavoprotein subunit 1, mitochondrial)
- LOC18100179 (isocitrate dehydrogenase [NAD] catalytic subunit 5, mitochondrial)
- LOC18101054 (aconitate hydratase 1)
- LOC18103612 (succinate--CoA ligase [ADP-forming] subunit alpha-2, mitochondrial)
- LOC18103734 (aconitate hydratase, cytoplasmic)
- LOC18103771 (succinate dehydrogenase subunit 7B, mitochondrial)
- LOC18104919 (succinate dehydrogenase subunit 5, mitochondrial)
- LOC18105029 (NAD-dependent malic enzyme 62 kDa isoform, mitochondrial)
- LOC18109388 (succinate dehydrogenase subunit 7B, mitochondrial)
- LOC7453829 (uncharacterized LOC7453829)
- LOC7454042 (succinate--CoA ligase [ADP-forming] subunit alpha-2, mitochondrial)
- LOC7455712 (succinate--CoA ligase [ADP-forming] subunit beta, mitochondrial)
- LOC7456195 (succinate dehydrogenase [ubiquinone] iron-sulfur subunit 2, mitochondrial)
- LOC7456259 (malate dehydrogenase, mitochondrial)
- LOC7457586 (succinate dehydrogenase assembly factor 2, mitochondrial)
- LOC7457745 (heat shock 70 kDa protein 10, mitochondrial)
- LOC7460050 (isocitrate dehydrogenase [NAD] regulatory subunit 1, mitochondrial)
- LOC7460089 (succinate dehydrogenase subunit 6, mitochondrial)
- LOC7468501 (aconitate hydratase, cytoplasmic)
- LOC7468509 (dihydrolipoyllysine-residue succinyltransferase component of 2-oxoglutarate dehydrogenase complex 2, mitochondrial)
- LOC7469804 (uncharacterized LOC7469804)
- LOC7470248 (uncharacterized protein At2g39795, mitochondrial)
- LOC7470787 (heat shock 70 kDa protein, mitochondrial)
- LOC7471086 (dihydrolipoyl dehydrogenase 2, mitochondrial)
- LOC7471892 (malate dehydrogenase, mitochondrial)
- LOC7473170 (succinate dehydrogenase [ubiquinone] flavoprotein subunit 1, mitochondrial)
- LOC7474514 (succinate--CoA ligase [ADP-forming] subunit beta, mitochondrial)
- LOC7478711 (dihydrolipoyllysine-residue succinyltransferase component of 2-oxoglutarate dehydrogenase complex 2, mitochondrial)
- LOC7480450 (isocitrate dehydrogenase [NAD] regulatory subunit 1, mitochondrial)
- LOC7483082 (isocitrate dehydrogenase [NAD] regulatory subunit 1, mitochondrial)
- LOC7483625 (dihydrolipoyllysine-residue succinyltransferase component of 2-oxoglutarate dehydrogenase complex 2, mitochondrial)
- LOC7483786 (NAD-dependent malic enzyme 62 kDa isoform, mitochondrial)
- LOC7486370 (succinate--CoA ligase [ADP-forming] subunit alpha-2, mitochondrial)
- LOC7486486 (isocitrate dehydrogenase [NAD] catalytic subunit 5, mitochondrial)
- LOC7487804 (fumarate hydratase 1, mitochondrial)
- LOC7489590 (uncharacterized LOC7489590)
- LOC7494056 (NAD-dependent malic enzyme 59 kDa isoform, mitochondrial)
- LOC7496944 (NAD-dependent malic enzyme 59 kDa isoform, mitochondrial)
- Potri.010G151400

Cellular respiration > oxidative phosphorylation (156):
LOC18105215, LOC7493359, LOC7472493, LOC7494296, Potri.007G061661, LOC7497403, LOC7465563, LOC7457406, Potri.008G038500, LOC7489629, LOC127905544, LOC7497404, LOC7468959, LOC7460063, LOC7493604, LOC7493481, LOC7494651, LOC18096236, LOC7454731, Potri.012G074300, LOC127905564, LOC7454365, LOC7453682, LOC7490967, LOC7462974,
LOC7498009, LOC7491464, LOC18103548, LOC127903893, LOC18108303, LOC7484730, LOC7475088, LOC7494677, LOC7470716, LOC7495215, LOC7466249, LOC7472707, LOC7481472, LOC7463337, LOC127903873, LOC18109686, LOC7481176, LOC127905543, Potri.014G100250, LOC7485513, LOC7459537, LOC18095583, LOC7465548, LOC18098377, LOC7481236,
LOC7487292, LOC7487446, LOC7496509, LOC18099946, LOC18105744, LOC112323893, Potri.019G076101, LOC7485597, LOC7469215, LOC7476882, LOC18106445, LOC7495250, LOC112325078, Potri.007G061781, LOC7491571, LOC7488384, LOC7484568, LOC7460052, LOC18099259, LOC7490188, LOC18097462, LOC7471944, LOC7487075, LOC7467824, LOC7496578,
Potri.007G062622, LOC7465478, LOC7472607, LOC127905536, LOC7459082, LOC7495757, LOC18094511, LOC7496899, LOC7470717, LOC18100652, LOC7468351, LOC18096350, LOC7469074, LOC127904179, LOC7453837, LOC18098129, LOC7474584, LOC7469092, LOC7468419, LOC7459801, LOC18093975, LOC7475768, LOC7480598, LOC18102369, LOC18104698,
LOC7482824, Potri.018G055501, LOC18105713, LOC7490782, LOC7487410, LOC7460535, LOC7490484, LOC7466084, LOC7476359, LOC7461220, LOC7477036, Potri.007G061721, Potri.007G062422, LOC7464031, LOC7460865, LOC7457835, LOC18094483, LOC7477841, LOC7493180, LOC112328377, LOC7491485, LOC7489457, LOC7460200, LOC7467681, LOC127905547,
LOC7463693, LOC7468013, LOC18094349, LOC18097992, Potri.019G059500, LOC7489823, LOC7476646, LOC7464409, Potri.010G183951, LOC7475722, LOC7457886, LOC7467328, LOC7478403, LOC18104197, LOC7478616, LOC18105110, LOC18096916, LOC112324657, LOC7487782, LOC7472002, LOC7486579, LOC18099852, LOC7497402, LOC18098109, LOC7456915,
LOC18099061, LOC7471702, LOC7497550, LOC18102975, LOC7454570, LOC7475107
